Pathway: Homologous recombination - Lodderomyces beijingensis
KEGG pathway lbg03440
Organism: Lodderomyces beijingensis (Eukaryotes > Fungi > Ascomycetes > Pichiomycetes)
Derived from the reference map by orthology, which does not show that the pathway is active here.
Class: Genetic Information Processing > Replication and repair

[Interactions and regulation (reference wiring, genes placed by orthology)]
- RAD50 binds MRE11.

[Genes]
- RAD50 (92208463): (RefSeq) uncharacterized protein [K10866; EC 3.6.-.-]
- MRE11 (92211006): (RefSeq) uncharacterized protein [K10865]
- TEL1 (92209389): (RefSeq) uncharacterized protein [K04728; EC 2.7.11.1]
- LODBEIA_P01560 (92205352): (RefSeq) uncharacterized protein [K10881]
- RAD57 (92208949): (RefSeq) uncharacterized protein [K10958]
- RFA1 (92209722): (RefSeq) uncharacterized protein [K07466]
- RFA2 (92208872): (RefSeq) uncharacterized protein [K10739]
- LODBEIA_P06140 (92205810): (RefSeq) uncharacterized protein [K10740]
- RAD51 (92206213): (RefSeq) uncharacterized protein [K04482]
- RAD52 (92209530): (RefSeq) uncharacterized protein [K10873]
- RAD59 (92210297): (RefSeq) uncharacterized protein [K10959]
- RAD54 (92206568): (RefSeq) uncharacterized protein [K10875; EC 5.6.2.-]
- RDH54 (92209022): (RefSeq) uncharacterized protein [K10877; EC 5.6.2.-]
- POL3 (92211121): (RefSeq) uncharacterized protein [K02327; EC 2.7.7.7]
- HYS2 (92210682): (RefSeq) uncharacterized protein [K02328]
- POL32 (92207904): (RefSeq) uncharacterized protein [K03504]
- SGS1 (92209026): (RefSeq) uncharacterized protein [K10901; EC 5.6.2.4]
- LODBEIA_P32870 (92208483): (RefSeq) uncharacterized protein [K03165; EC 5.6.2.1]
- LODBEIA_P43360 (92209532): (RefSeq) uncharacterized protein [K08991; EC 3.1.22.-]
- LODBEIA_P42920 (92209488): (RefSeq) uncharacterized protein [K10882; EC 3.1.22.-]
